Pathway: Sulfur metabolism - Pyramidobacter piscolens
KEGG pathway ppio00920
Organism: Pyramidobacter piscolens (Prokaryotes > Bacteria > Synergistota > Pyramidobacter)
The steps and any description are KEGG's general ones. This genome's genes are matched to them by orthology.
Class: Metabolism > Energy metabolism

Sulfur is an essential element for life and the metabolism of organic sulfur compounds plays an important role in the global sulfur cycle. Sulfur occurs in various oxidation states ranging from +6 in sulfate to -2 in sulfide (H2S). Sulfate reduction can occur in both an energy consuming assimilatory pathway and an energy producing dissimilatory pathway. The assimilatory pathway, which is found in a wide range of organisms, produces reduced sulfur compounds for the biosynthesis of S-containing amino acids and does not lead to direct excretion of sulfide. In the dissimilatory pathway, which is restricted to obligatory anaerobic bacterial and archaeal lineages, sulfate (or sulfur) is the terminal electron acceptor of the respiratory chain producing large quantities of inorganic sulfide. Both pathways start from the activation of sulfate by reaction with ATP to form adenylyl sulfate (APS). In the assimilatory pathway APS is converted to 3'-phosphoadenylyl sulfate (PAPS) and then reduced to sulfite, and sulfite is further reduced to sulfide by the assimilatory sulfite reductase. In the dissimilatory pathway APS is directly reduced to sulfite, and sulfite is further reduced to sulfide by the dissimilatory sulfite reductase. The capacity for oxidation of sulfur is quite widespread among bacteria and archaea, comprising phototrophs and chemolithoautotrophs. The SOX (sulfur-oxidation) system is a well-known sulfur oxidation pathway and is found in both photosynthetic and non-photosynthetic sulfur-oxidizing bacteria. Green sulfur bacteria and purple sulfur bacteria carry out anoxygenic photosynthesis with reduced sulfur compounds such as sulfide and elemental sulfur, as well as thiosulfate (in some species with the SOX system), as the electron donor for photoautotrophic growth. In some chemolithoautotrophic sulfur oxidizers (such as Thiobacillus denitrificans), it has been suggested that dissimilatory sulfur reduction enzymes operate in the reverse direction, forming a sulfur oxidation pathway from sulfite to APS and then to sulfate.

Reactions
- 3'-Phosphoadenylyl sulfate => Adenylyl sulfate. 3'-Phosphoadenylyl sulfate + H2O <=> Adenylyl sulfate + Orthophosphate (R00508, EC 3.1.3.7). Catalysed by bifunctional oligoribonuclease and PAP phosphatase NrnA: CE91St28_09950.

Other genes on the map
- CE91St28_00990: hypothetical protein [K15553]
- CE91St28_01000: hypothetical protein [K15553]
- CE91St28_01390: ABC transporter substrate-binding protein [K15553]
- CE91St28_02550: hypothetical protein [K15553]
- ssuA2 (CE91St28_16950): ABC transporter substrate-binding protein [K15553]
- CE91St28_24880: nitrate ABC transporter substrate-binding protein [K15553]
- CE91St28_24900: nitrate ABC transporter substrate-binding protein [K15553]
- CE91St28_00980: ABC transporter permease [K15554]
- ssuC2 (CE91St28_01350): ABC transporter permease [K15554]
- CE91St28_24850: ABC transporter permease [K15554]
